Gut microbiome atlas model msp_0309: Lysine biosynthesis
Organism: unclassified Blautia (metagenomic species pangenome msp_0309)
15 reactions.
The model file names no subsystems; reactions are grouped by the subsystem or pathway that their identifiers have in BiGG, VMH, KEGG or MetaCyc, so a group may be only a fragment of its pathway.

1. 2-Hydroxybutane-1,2,4-tricarboxylate 2-oxoglutarate-lyase (rxn00202), EC 2.3.3.14, 4.1.3.21
   H2O + Acetyl-CoA + 2-Oxoglutarate -> CoA + H+ + Homocitrate  (cytosol)

2. L-2-Aminoadipate:2-oxoglutarate aminotransferase (rxn01423), EC 2.6.1.39
   2-Oxoglutarate + L-2-Aminoadipate <-> L-Glutamate + 2-Oxoadipate  (cytosol)

3. Acetyl-L,L-diaminopimelate aminotransferase (rxn03086), EC 2.6.1.-
   2-Oxoglutarate + N-acetyl-LL-2,6-diaminopimelate <-> L-Glutamate + L-2-Acetamido-6-oxopimelate  (cytosol)

4. N-Succinyl-L-2,6-diaminoheptanedioate:2-ocoglytarate (rxn03087), EC 2.6.1.17
   2-Oxoglutarate + N-Succinyl-L-2,6-diaminopimelate <-> L-Glutamate + N-Succinyl-L-2-amino-6-oxopimelate  (cytosol)

5. Acetyl-CoA:L-2,3,4,5-tetrahydrodipicolinate N2-acetyltransferase (rxn03030), EC 2.3.1.89
   H2O + Acetyl-CoA + tetrahydrodipicolinate <-> CoA + L-2-Acetamido-6-oxopimelate  (cytosol)

6. N6-Acetyl-LL-2,6-diaminoheptanedioate amidohydrolase (rxn01972), EC 3.5.1.47
   H2O + N-acetyl-LL-2,6-diaminopimelate -> Acetate + LL-2,6-Diaminopimelate  (cytosol)

7. LL-2,6-Diaminoheptanedioate 2-epimerase (rxn01974), EC 5.1.1.7
   LL-2,6-Diaminopimelate <-> meso-2,6-Diaminopimelate  (cytosol)

8. meso-2,6-Diaminoheptanedioate carboxy-lyase (rxn00313), EC 4.1.1.20
   H+ + meso-2,6-Diaminopimelate -> CO2 + L-Lysine  (cytosol)

9. N6-(L-1,3-Dicarboxypropyl)-L-lysine:NAD+ oxidoreductase (rxn00510), EC 1.5.1.7
   NADH + 2-Oxoglutarate + L-Lysine + H+ -> H2O + NAD + Saccharopine  (cytosol)

10. meso-2,6-diaminoheptanedioate:NADP+ oxidoreductase (deaminating) (rxn01991), EC 1.4.1.16
   H2O + NADP + meso-2,6-Diaminopimelate <-> NADPH + NH3 + H+ + L-2-Amino-6-oxopimelate  (cytosol)

11. UDP-N-acetylmuramoyl-L-alanyl-D-glutamate:meso-2,6- (rxn02011), EC 6.3.2.13
   ATP + meso-2,6-Diaminopimelate + UDP-N-acetylmuramoyl-L-alanyl-D-glutamate -> ADP + Phosphate + H+ + UDP-N-acetylmuramoyl-L-alanyl-D-gamma-glutamyl-meso-2-6-diaminopimelate  (cytosol)

12. UDP-N-acetylmuramoyl-L-alanyl-D-glutamyl-meso-2,6- (rxn03164), EC 6.3.2.10, 6.3.2.15
   ATP + Ala-Ala + UDP-N-acetylmuramoyl-L-alanyl-D-gamma-glutamyl-meso-2-6-diaminopimelate -> ADP + Phosphate + H+ + UDP-N-acetylmuramoyl-L-alanyl-D-glutamyl-6-carboxy-L-lysyl-D-alanyl- D-alanine  (cytosol)

13. LL-2,6-diaminoheptanedioate:2-oxoglutarate aminotransferase (rxn07441), EC 2.6.1.83
   2-Oxoglutarate + LL-2,6-Diaminopimelate -> H2O + L-Glutamate + H+ + tetrahydrodipicolinate  (cytosol)

14. 2,3,4,5-Tetrahydrodipicolinate:NAD+ oxidoreductase (rxn02928), EC 1.3.1.26
   NAD + tetrahydrodipicolinate <-> NADH + H+ + Dihydrodipicolinate  (cytosol)

15. 2,3,4,5-Tetrahydrodipicolinate:NADP+ oxidoreductase (rxn02929), EC 1.3.1.26
   NADP + tetrahydrodipicolinate <-> NADPH + H+ + Dihydrodipicolinate  (cytosol)